Nitrotoluene degradation in Capnocytophaga bilenii
Subsystem of 2819369.3 (emmamglass/ProbioticsAndWomensHealth), a genome-scale metabolic model of Capnocytophaga bilenii. It holds 3 reactions and 3 genes.
The model file names no subsystems; reactions are grouped by the subsystem or pathway that their identifiers have in BiGG, VMH, KEGG or MetaCyc, so a group may be only a fragment of its pathway.
The model names genes by KEGG entries, such as chih:GWR21_28330. These are probably homologs, not this organism's own genes.

1. rxn07804, EC 1.-.-.-
   Trinitrotoluene + 2 NADPH + 2 H+ <=> 4-Hydroxylamino-2,6-dinitrotoluene + H2O + 2 NADP  (cytosol)
   Genes: chih:GWR21_28330 or cgh:CGC50_07515 or poi:BOP93_21200

2. rxn07807, EC 1.-.-.-
   2 NADH + 2 H+ + Trinitrotoluene <=> H2O + 2 NAD + 4-Hydroxylamino-2,6-dinitrotoluene  (cytosol)
   Genes: chih:GWR21_28330 or cgh:CGC50_07515 or poi:BOP93_21200

3. rxn07832, EC 1.-.-.-
   2 NADH + 2 H+ + Trinitrotoluene <=> 2-Hydroxylamino-4,6-dinitrotoluene + H2O + 2 NAD  (cytosol)
   Genes: chih:GWR21_28330 or cgh:CGC50_07515 or poi:BOP93_21200

Genes: chih:GWR21_28330, cgh:CGC50_07515, poi:BOP93_21200